A KEGG organism pathway
Organism: Nipponia nippon (crested ibis) (Eukaryotes > Animals > Birds > other Neoaves)
The steps and any description are KEGG's general ones. This genome's genes are matched to them by orthology.

Reaction sequence 1
1. (GlcNAc)3 (Man)5 (Asn)1 => (GlcNAc)3 (Man)3 (Asn)1. G00013 + 2 H2O <=> G00014 + 2 alpha-D-Mannose (R05984, EC 3.2.1.114). Catalysed by alpha-mannosidase II: MAN2A2 (104017021), MAN2A1 (104022201).
2. (GlcNAc)3 (Man)3 (Asn)1 => (GlcNAc)4 (Man)3 (Asn)1. UDP-N-acetyl-D-glucosamine + G00014 <=> UDP + G00015 (R05985, EC 2.4.1.143). Catalysed by alpha-1,6-mannosyl-glycoprotein beta-1,2-N-acetylglucosaminyltransferase: MGAT2 (104019496).
3. (GlcNAc)4 (Man)3 (Asn)1 => (GlcNAc)5 (Man)3 (Asn)1. UDP-N-acetyl-D-glucosamine + G00015 <=> UDP + G00019 (R05986, EC 2.4.1.144). Catalysed by beta-1,4-mannosyl-glycoprotein beta-1,4-N-acetylglucosaminyltransferase: MGAT3 (104021623).
4. From the product of step 2: (GlcNAc)4 (Man)3 (Asn)1 => (GlcNAc)5 (Man)3 (Asn)1. UDP-N-acetyl-D-glucosamine + G00015 <=> UDP + G00020 (R05987, EC 2.4.1.145). Catalysed by alpha-1,3-mannosylglycoprotein beta-1,4-N-acetylglucosaminyltransferase A/B: MGAT4B (104014241), MGAT4D (104015982), MGAT4A (104019325).
5. (GlcNAc)5 (Man)3 (Asn)1 => (GlcNAc)6 (Man)3 (Asn)1. UDP-N-acetyl-D-glucosamine + G00020 <=> UDP + G00021 (R05991, EC 2.4.1.155). Catalysed by alpha-1,3(6)-mannosylglycoprotein beta-1,6-N-acetyl-glucosaminyltransferase: MGAT5 (104009751); mannosyl alpha-1,6-glycoprotein beta-1,6-N-acetyl-glucosaminyltransferase, isozyme B: MGAT5B (104022866).
6. (GlcNAc)6 (Man)3 (Asn)1 => (GlcNAc)7 (Man)3 (Asn)1. UDP-N-acetyl-D-glucosamine + G00021 <=> UDP + G00022 (R05992, EC 2.4.1.201). Catalysed by alpha-1,3-mannosylglycoprotein beta-1,4-N-acetylglucosaminyltransferase C: 104011085.
7. From the product of step 2: (GlcNAc)4 (Man)3 (Asn)1 => Core fucose. GDP-L-fucose + G00015 <=> GDP + Core fucose (R05988, EC 2.4.1.68). Catalysed by glycoprotein 6-alpha-L-fucosyltransferase: FUT8 (104020397).
8. Core fucose => (Gal)2 (GlcNAc)4 (LFuc)1 (Man)3 (Asn)1. 2 UDP-D-galactose + Core fucose <=> 2 UDP + G00017 (R05989, EC 2.4.1.38). Catalysed by beta-1,4-galactosyltransferase 1: B4GALT1 (104022647); beta-1,4-galactosyltransferase 2: B4GALT2 (104015428); beta-1,4-galactosyltransferase 3: 104008640, B4GALT3 (104012591).
9. (Gal)2 (GlcNAc)4 (LFuc)1 (Man)3 (Asn)1 => DS 3. 2 CMP-N-acetylneuraminate + G00017 <=> 2 CMP + DS 3 (R05990, EC 2.4.3.1). Catalysed by beta-galactoside alpha-2,6-sialyltransferase (sialyltransferase 1): ST6GAL1 (104023676).

Reaction sequence 2
1. Dolichyl phosphate => N-Acetyl-D-glucosaminyldiphosphodolichol. UDP-N-acetyl-alpha-D-glucosamine + Dolichyl phosphate <=> UMP + N-Acetyl-D-glucosaminyldiphosphodolichol (R05969, EC 2.7.8.15). Catalysed by UDP-N-acetylglucosamine--dolichyl-phosphate N-acetylglucosaminephosphotransferase: DPAGT1 (104016245).
2. N-Acetyl-D-glucosaminyldiphosphodolichol => N,N'-Chitobiosyldiphosphodolichol. UDP-N-acetyl-D-glucosamine + N-Acetyl-D-glucosaminyldiphosphodolichol <=> UDP + N,N'-Chitobiosyldiphosphodolichol (R05970, EC 2.4.1.141). Catalysed by beta-1,4-N-acetylglucosaminyltransferase: ALG13 (104023585).
3. N,N'-Chitobiosyldiphosphodolichol => (GlcNAc)2 (Man)1 (PP-Dol)1. GDP-D-mannose + N,N'-Chitobiosyldiphosphodolichol <=> GDP + G00003 (R05972, EC 2.4.1.142). Catalysed by beta-1,4-mannosyltransferase: ALG1 (104023535).
4. (GlcNAc)2 (Man)1 (PP-Dol)1 => (GlcNAc)2 (Man)2 (PP-Dol)1. GDP-D-mannose + G00003 <=> GDP + G00004 (R05973, EC 2.4.1.132). Catalysed by alpha-1,3/alpha-1,6-mannosyltransferase: ALG2 (104018204).
5. (GlcNAc)2 (Man)2 (PP-Dol)1 => (GlcNAc)2 (Man)3 (PP-Dol)1. GDP-D-mannose + G00004 <=> GDP + G00005 (R06238, EC 2.4.1.257). Catalysed by alpha-1,3/alpha-1,6-mannosyltransferase: ALG2.
6. (GlcNAc)2 (Man)3 (PP-Dol)1 => (GlcNAc)2 (Man)4 (PP-Dol)1. G00005 + GDP-D-mannose <=> G10526 + GDP (R06127, EC 2.4.1.131). Catalysed by alpha-1,2-mannosyltransferase: ALG11 (104010943).
7. (GlcNAc)2 (Man)4 (PP-Dol)1 => (GlcNAc)2 (Man)5 (PP-Dol)1. G10526 + GDP-D-mannose <=> G00006 + GDP (R06128, EC 2.4.1.131). Catalysed by alpha-1,2-mannosyltransferase: ALG11.
8. (GlcNAc)2 (Man)5 (PP-Dol)1 => (GlcNAc)2 (Man)6 (PP-Dol)1. Dolichyl phosphate D-mannose + G00006 <=> Dolichyl phosphate + G10595 (R06258, EC 2.4.1.258). Catalysed by alpha-1,3-mannosyltransferase: ALG3 (104015704).
9. (GlcNAc)2 (Man)6 (PP-Dol)1 => (GlcNAc)2 (Man)7 (PP-Dol)1. Dolichyl phosphate D-mannose + G10595 <=> Dolichyl phosphate + G10596 (R06259, EC 2.4.1.259). Catalysed by alpha-1,2-mannosyltransferase: ALG9 (104008772).
10. (GlcNAc)2 (Man)7 (PP-Dol)1 => (GlcNAc)2 (Man)8 (PP-Dol)1. Dolichyl phosphate D-mannose + G10596 <=> Dolichyl phosphate + G10597 (R06260, EC 2.4.1.260). Catalysed by alpha-1,6-mannosyltransferase: ALG12 (104010710).
11. (GlcNAc)2 (Man)8 (PP-Dol)1 => (GlcNAc)2 (Man)9 (PP-Dol)1. Dolichyl phosphate D-mannose + G10597 <=> Dolichyl phosphate + G00007 (R06261, EC 2.4.1.261). Catalysed by alpha-1,2-mannosyltransferase: ALG9.
12. From the substrate of step 1: Dolichyl phosphate => Dolichyl beta-D-glucosyl phosphate. UDP-glucose + Dolichyl phosphate <=> UDP + Dolichyl beta-D-glucosyl phosphate (R01005, EC 2.4.1.117). Catalysed by dolichyl-phosphate beta-glucosyltransferase: ALG5 (104010932).
13. Dolichyl beta-D-glucosyl phosphate + (GlcNAc)2 (Man)9 (PP-Dol)1 => (Glc)1 (GlcNAc)2 (Man)9 (PP-Dol)1. Dolichyl D-glucosyl phosphate + G00007 <=> Dolichyl phosphate + G10598 (R06262, EC 2.4.1.267). Catalysed by alpha-1,3-glucosyltransferase: ALG6 (104009252).
14. (Glc)1 (GlcNAc)2 (Man)9 (PP-Dol)1 => (Glc)2 (GlcNAc)2 (Man)9 (PP-Dol)1. Dolichyl D-glucosyl phosphate + G10598 <=> Dolichyl phosphate + G10599 (R06263, EC 2.4.1.265). Catalysed by alpha-1,3-glucosyltransferase: ALG8 (104022742).
15. (Glc)2 (GlcNAc)2 (Man)9 (PP-Dol)1 => (Glc)3 (GlcNAc)2 (Man)9 (PP-Dol)1. Dolichyl D-glucosyl phosphate + G10599 <=> Dolichyl phosphate + G00008 (R06264, EC 2.4.1.256). Catalysed by alpha-1,2-glucosyltransferase: ALG10 (104010788).

Further reactions
  (GlcNAc)2 (Man)9 (Asn)1 => (GlcNAc)2 (Man)8 (Asn)1. H2O + G00011 <=> D-Mannose + G10694 (R06722, EC 3.2.1.209). Catalysed by endoplasmic reticulum Man9GlcNAc2 1,2-alpha-mannosidase: MAN1B1 (104018375).
  (GlcNAc)2 (Man)8 (Asn)1 => (GlcNAc)2 (Man)5 (Asn)1. G10694 + 3 H2O <=> G00012 + 3 D-Mannose (R12479, EC 3.2.1.113). Catalysed by mannosyl-oligosaccharide alpha-1,2-mannosidase: MAN1A2 (104008647), MAN1A1 (104008861), MAN1C1 (104017726).
  (Glc)3 (GlcNAc)2 (Man)9 (PP-Dol)1 + Protein asparagine => Dolichyl diphosphate + (Glc)3 (GlcNAc)2 (Man)9 (Asn)1. Protein asparagine + G00008 <=> Dolichyl diphosphate + G00009 (R05976, EC 2.4.99.18). Catalysed by dolichyl-diphosphooligosaccharide---protein glycosyltransferase: STT3B (104013880), STT3A (104016655); dolichyl-diphosphooligosaccharide---protein glycosyltransferase subunit 1 (ribophorin I): RPN1 (104022676); dolichyl-diphosphooligosaccharide---protein glycosyltransferase subunit 2 (ribophorin II): RPN2 (104009593); dolichyl-diphosphooligosaccharide---protein glycosyltransferase subunit DAD1/OST2: DAD1 (104012045); dolichyl-diphosphooligosaccharide---protein glycosyltransferase subunit MAGT1/TUSC3: TUSC3 (104020831), MAGT1 (104023205); oligosaccharyltransferase complex subunit OSTC: OSTC (104021164); dolichyl-diphosphooligosaccharide--protein glycosyltransferase subunit KCP2: KRTCAP2 (104020493), 104021477.
  Dolichol => Dolichyl phosphate. CTP + Dolichol <=> CDP + Dolichyl phosphate (R01018, EC 2.7.1.108). Catalysed by dolichol kinase: DOLK (104023151).
  GDP-mannose + Dolichyl phosphate => Dolichyl phosphate D-mannose. GDP-mannose + Dolichyl phosphate <=> GDP + Dolichyl phosphate D-mannose (R01009, EC 2.4.1.83). Catalysed by dolichol-phosphate mannosyltransferase: DPM1 (104013100); dolichol phosphate-mannose biosynthesis regulatory protein: DPM2 (104022466).
  (GlcNAc)2 (Man)5 (Asn)1 => (GlcNAc)3 (Man)5 (Asn)1. UDP-N-acetyl-D-glucosamine + G00012 <=> UDP + G00013 (R05983, EC 2.4.1.101). Catalysed by alpha-1,3-mannosyl-glycoprotein beta-1,2-N-acetylglucosaminyltransferase: MGAT1 (104011857).
  Dolichyl diphosphate => Dolichyl phosphate. Dolichyl diphosphate + H2O <=> Dolichyl phosphate + Orthophosphate (R01004, EC 3.6.1.43). Catalysed by dolichyldiphosphatase: DOLPP1 (104023154).
  Polyprenol => Dolichol. Dolichol + NADP+ <=> Polyprenol + NADPH + H+ (R12299, EC 1.3.1.94). Catalysed by 3-oxo-5-alpha-steroid 4-dehydrogenase 3 / polyprenol reductase: SRD5A3 (104020822).
  Polyprenol => ditrans,polycis-Polyprenal. Polyprenol + NAD+ <=> ditrans,polycis-Polyprenal + NADH + H+ (R13402, EC 1.1.1.441). Catalysed by polyprenol dehydrogenase [NAD(P)H]: DHRSX (104009835).
  ditrans,polycis-Polyprenal => Dolichal. Dolichal + NADP+ <=> ditrans,polycis-Polyprenal + NADPH + H+ (R13444, EC 1.3.1.94). Catalysed by 3-oxo-5-alpha-steroid 4-dehydrogenase 3 / polyprenol reductase: SRD5A3.
  Dolichal => Dolichol. Dolichol + NADP+ <=> Dolichal + NADPH + H+ (R13403, EC 1.1.1.441). Catalysed by polyprenol dehydrogenase [NAD(P)H]: DHRSX.

Interactions and regulation (reference wiring, genes placed by orthology)
  Key: -> activation, -| inhibition, => induced expression, =| repressed expression, --- binding, -+- dissociation, ..> indirect effect, -/- lost interaction, ... state change.
  MAN1B1 is linked to MAN1A2/MAN1A1/MAN1C1 (relation type not given)
  MAN1A2/MAN1A1/MAN1C1 is linked to MGAT1 (relation type not given)

Other genes on the map
  ST6GAL2 (104019355): beta-galactoside alpha-2,6-sialyltransferase 2 [K00779; EC 2.4.3.1]

This pathway is N-Glycan biosynthesis - Nipponia nippon (crested ibis).
KEGG pathway nni00510
Class: Metabolism > Glycan biosynthesis and metabolism

N-glycans or asparagine-linked glycans are major constituents of glycoproteins in eukaryotes. N-glycans are covalently attached to asparagine with the consensus sequence of Asn-X-Ser/Thr by an N-glycosidic bond, GlcNAc b1- Asn. Biosynthesis of N-glycans begins on the cytoplasmic face of the ER membrane with the transferase reaction of UDP-GlcNAc and the lipid-like precursor P-Dol (dolichol phosphate) to generate GlcNAc a1- PP-Dol. After sequential addition of monosaccharides by ALG glycosyltransferases, the N-glycan precursor is attached by the OST (oligosaccharyltransferase) complex to the polypeptide chain that is being synthesized and translocated through the ER membrane. The protein-bound N-glycan precursor is subsequently trimmed, extended, and modified in the ER and Golgi by a complex series of reactions catalyzed by membrane-bound glycosidases and glycosyltransferases. N-glycans thus synthesized are classified into three types: high-mannose type, complex type, and hybrid type. Defects in N-glycan biosynthesis lead to a variety of human diseases known as congenital disorders of glycosylation.

Modules complete in this genome
  N-glycan biosynthesis, complex type (M00075)
